Protein biosynthesis > organelle machinery > mitochondrial ribosome > small ribosomal subunit proteome > component mtRPS21 or psRPS21
Coffea canephora, MapMan bin assignment (PLAZA 5.0)

Identifier: 17.7.1.2.18
Parent bin: Protein biosynthesis > organelle machinery > mitochondrial ribosome > small ribosomal subunit proteome

Genes assigned to this bin (1):
- Cc07_g00740
